Isoprenoid biosynthesis in Thauera MZ1T

Genome GCF_000021765.1 (Betaproteobacteria); 10 of 18 orthologous groups present.

- GlpA, Glycerol-3-phosphate dehydrogenase (COG0578; EC 1.1.5.3): TMZ1T_RS06085 (WP_012584935.1, 520 aa)
- GpsA, Glycerol-3-phosphate dehydrogenase (COG0240; EC 1.1.1.94): TMZ1T_RS07580 (WP_004326032.1, 330 aa)
- LldD, Isopentenyl-diphosphate delta-isomerase (COG1304; EC 5.3.3.2): TMZ1T_RS03245 (WP_012584578.1, 391 aa)
- Dxr, 1-deoxy-D-xylulose 5-phosphate reductoisomerase (COG0743; EC 1.1.1.267): TMZ1T_RS10740 (WP_004301423.1, 400 aa)
- IspA, Geranylgeranyl pyrophosphate synthase (COG0142; EC 2.5.1.10): TMZ1T_RS00325 (WP_004312786.1, 258 aa), TMZ1T_RS08155 (WP_004317124.1, 322 aa), TMZ1T_RS08785 (WP_004310077.1, 302 aa)
- IspD, 2-C-methyl-D-erythritol 4-phosphate cytidylyltransferase (COG1211; EC 2.7.7.60): TMZ1T_RS10950 (WP_187283002.1, 236 aa)
- IspE, 4-diphosphocytidyl-2-C-methyl-D-erythritol 2-phosphate synthase (COG1947; EC 2.7.1.148): TMZ1T_RS17545 (WP_004308354.1, 295 aa)
- IspF, 2-C-methyl-D-erythritol 2,4-cyclodiphosphate synthase (COG0245; EC 4.6.1.12): TMZ1T_RS10945 (WP_004302101.1, 164 aa)
- IspG, 4-hydroxy-3-methylbut-2-enyl diphosphate synthase IspG/GcpE (COG0821; EC 1.17.7.1;EC 1.17.7.3): TMZ1T_RS16380 (WP_004327074.1, 419 aa)
- IspH, 4-Hydroxy-3-methylbut-2-enyl diphosphate reductase IspH (COG0761; EC 1.17.7.4): TMZ1T_RS08800 (WP_004310083.1, 312 aa)
Not found in this genome: DAK1 (COG2376), GldA (COG0371), PksG (COG3425), HMG1 (COG1257), ERG12 (COG1577), ERG8 (COG3890), MVD1 (COG3407), Idi (COG1443)
